DTTP biosynthesis in Parasphingopyxis lamellibrachiae

Class: Pyrimidine metabolism. Proteins placed by automatic annotation (unreviewed entries).

Member: thymidylate synthase (EC 2.1.1.45). Genes: thyA (DFR46_1251, A0A3D9FF97)
  dUMP + (6R)-5,10-methylene-5,6,7,8-tetrahydrofolate = 7,8-dihydrofolate + dTMP [RHEA:12104]
